Organism: Paenalicyclobacillus ferrooxydans. Proteins placed by automatic annotation (unreviewed entries).

Sub-pathway: UDP from UMP (UMPK route)
Step 1 of 1: UMP kinase (EC 2.7.4.22). Genes: pyrH (AN477_22260, A0A0P9C4T1), pyrH (AN477_08235, A0A0P9D457)
  UMP + ATP = UDP + ADP [RHEA:24400]

Sub-pathway: CTP from UDP
Step 2 of 2: CTP synthase (glutamine hydrolyzing) (EC 6.3.4.2). Genes: pyrG (AN477_15745, A0A0P9EIV4)
  UTP + L-glutamine + ATP + H2O = CTP + L-glutamate + ADP + phosphate + 2 H(+) [RHEA:26426]
  L-glutamine + H2O = L-glutamate + NH4(+) [RHEA:15889]
  UTP + NH4(+) + ATP = CTP + ADP + phosphate + 2 H(+) [RHEA:16597]

Pathway: CTP biosynthesis via de novo pathway (pyrimidine metabolism) in Paenalicyclobacillus ferrooxydans.
